# Carbohydrate metabolism > sucrose metabolism > translocation

Organism: Lotus japonicus
Source: MapMan bin assignment (PLAZA 5.0)

Carbohydrate metabolism > sucrose metabolism > translocation > sucrose transporter (1):
Lj4g0012235

Identifier: 3.1.3
Parent bin: Carbohydrate metabolism > sucrose metabolism
Child terms with annotated genes: Carbohydrate metabolism > sucrose metabolism > translocation > sucrose transporter (1)
